Nucleotide metabolism > deoxynucleotides > salvage pathway > thymidine kinase (TK1)
Marchantia polymorpha, MapMan bin assignment (MapMan store resource 538)

Identifier: 6.3.2.1
Parent bin: Nucleotide metabolism > deoxynucleotides > salvage pathway

Genes assigned to this bin (1):
- mapoly0007s0053
